Organism: Rattus norvegicus (translated from human by orthology)
Evidence: text mining, prediction, high-throughput screens or automatic expansion of pathway diagrams; not curated as such by hand

Text-mined or predicted regulation:
- Transcription factors without a cited paper, each regulates transcription of [this gene product]: Esr1, Fos, Tp53 [PAZAR, DoRothEA confidence D]

Target: Arl13a
Identifier: Q6AXT3
Protein name: ADP-ribosylation factor-like protein 13A